Pathway: RNA degradation - Streptomyces drozdowiczii
KEGG pathway sdrz03018
Organism: Streptomyces drozdowiczii (Prokaryotes > Bacteria > Actinomycetota > Streptomyces)
The steps and any description are KEGG's general ones. This genome's genes are matched to them by orthology.
Class: Genetic Information Processing > Folding, sorting and degradation

Genes
* eno (NEH16_16275): phosphopyruvate hydratase [K01689; EC 4.2.1.11]
* eno (NEH16_19155): phosphopyruvate hydratase [K01689; EC 4.2.1.11]
* NEH16_08080: polyribonucleotide nucleotidyltransferase [K00962; EC 2.7.7.8]
* NEH16_07400: RecQ family ATP-dependent DNA helicase [K03654; EC 5.6.2.4]
* rho (NEH16_09675): transcription termination factor Rho [K03628]
* dnaK (NEH16_16765): molecular chaperone DnaK [K04043]
* groL (NEH16_12360): chaperonin GroEL [K04077; EC 5.6.1.7]
* groL (NEH16_14220): chaperonin GroEL [K04077; EC 5.6.1.7]
* NEH16_14680: RNA degradosome polyphosphate kinase [K00937; EC 2.7.4.1]
* NEH16_15810: CCA tRNA nucleotidyltransferase [K00974; EC 2.7.7.72, 3.1.3.-, 3.1.4.-]
